Organism: Lachnoanaerobaculum saburreum F0468. Proteins placed by automatic annotation (unreviewed entries).

Sub-pathway: UDP from UMP (UMPK route)
Step 1 of 1: UMP kinase (EC 2.7.4.22). Genes: pyrH (HMPREF9970_1381, I0RBJ3)
  UMP + ATP = UDP + ADP [RHEA:24400]

Pathway: CTP biosynthesis via de novo pathway (pyrimidine metabolism) in Lachnoanaerobaculum saburreum F0468.
